Organism: Trifolium pratense
Source: MapMan bin assignment (PLAZA 5.0)

Genes assigned to this bin (1):
- TPR.G20058

MapMan bin: Protein homeostasis > ubiquitin-proteasome system > ubiquitin-fold protein conjugation > Cullin-based ubiquitylation complexes > CUL4-DDB1 E3 ubiquitin ligase complexes > substrate adaptor activities > substrate adaptor (OZS3)
Identifier: 19.2.2.8.3.4.1
Parent bin: Protein homeostasis > ubiquitin-proteasome system > ubiquitin-fold protein conjugation > Cullin-based ubiquitylation complexes > CUL4-DDB1 E3 ubiquitin ligase complexes > substrate adaptor activities
